Protein modification > targeting peptide maturation
Petunia axillaris, MapMan bin assignment (PLAZA 5.0)

Identifier: 18.11
Parent bin: Protein modification
Child terms with annotated genes: Protein modification > targeting peptide maturation > endomembrane system (21); Protein modification > targeting peptide maturation > mitochondrion (12); Protein modification > targeting peptide maturation > plastid (10)

Protein modification > targeting peptide maturation > endomembrane system (21):
Peaxi162Scf00004g04618 Peaxi162Scf00005g04811 Peaxi162Scf00008g02216 Peaxi162Scf00020g00522 Peaxi162Scf00032g02617 Peaxi162Scf00037g00119 Peaxi162Scf00071g00651 Peaxi162Scf00119g00949 Peaxi162Scf00128g01124 Peaxi162Scf00148g00157 Peaxi162Scf00153g00091 Peaxi162Scf00201g00337 Peaxi162Scf00270g01115 Peaxi162Scf00286g00449 Peaxi162Scf00360g00616 Peaxi162Scf00375g00618 Peaxi162Scf00378g00620 Peaxi162Scf00444g00616 Peaxi162Scf00464g00433 Peaxi162Scf00715g00310 Peaxi162Scf00984g00024

Protein modification > targeting peptide maturation > mitochondrion (12):
Peaxi162Scf00264g00083, Peaxi162Scf00016g01731, Peaxi162Scf00111g01143, Peaxi162Scf00141g00333, Peaxi162Scf00418g00733, Peaxi162Scf00314g00228, Peaxi162Scf00357g00733, Peaxi162Scf00944g00143, Peaxi162Scf00298g00106, Peaxi162Scf01310g00004, Peaxi162Scf00016g00150, Peaxi162Scf00166g00530

Protein modification > targeting peptide maturation > plastid (10):
Peaxi162Scf00189g00041, Peaxi162Scf00231g00024, Peaxi162Scf01313g00004, Peaxi162Scf00575g00211, Peaxi162Scf01007g00115, Peaxi162Scf00546g00020, Peaxi162Scf00314g00434, Peaxi162Scf00007g00072, Peaxi162Scf00022g00005, Peaxi162Scf01514g00022
